EMBL GEMs Geodermatophilus taihuensis DSM 45962: Polyprenyl Metabolism
Organism: Geodermatophilus taihuensis DSM 45962
4 reactions and 1 gene.
The model file names no subsystems; reactions are grouped by the subsystem or pathway that their identifiers have in BiGG, VMH, KEGG or MetaCyc, so a group may be only a fragment of its pathway.

- Farnesyl diphosphate + 7 Isopentenyl diphosphate → 7 Diphosphate + (E,E,E,E,E,E,E,Z,Z) Decaprenyl diphosphate in the cytosol. DCPDPS, no gene assigned.
- Isopentenyl diphosphate + (E,E,E,E,E,E,E,Z,Z) Decaprenyl diphosphate → Diphosphate + Undecaprenyl diphosphate in the cytosol. UDPDPS2, encoded by WP_091561961.1.
- Farnesyl diphosphate + 7 Isopentenyl diphosphate → 7 Diphosphate + All trans Decaprenyl diphosphate in the cytosol. Decaprenyl synthase (EC 2.5.1.91), no gene assigned.
- Isopentenyl diphosphate + All trans Decaprenyl diphosphate → Diphosphate + Undecaprenyl diphosphate in the cytosol. Undecaprenyl-diphosphate synthase, encoded by WP_091561961.1.